Fatty acid biosynthesis in Georhizobium profundi

Class: Lipid metabolism. Proteins placed by automatic annotation (unreviewed entries).

Member: enoyl-[acyl-carrier-protein] reductase (NADH) (EC 1.3.1.9). Genes: fabI (D5400_01230, A0A3Q8XKY5), fabI (D5400_17370, A0A3Q8XQ88)
  a 2,3-saturated acyl-[ACP] + NAD(+) = a (2E)-enoyl-[ACP] + NADH + H(+) [RHEA:10240]
Member: beta-ketoacyl-[acyl-carrier-protein] synthase III (EC 2.3.1.180). Genes: fabH (D5400_14950, A0A3S9B610)
  malonyl-[ACP] + acetyl-CoA + H(+) = 3-oxobutanoyl-[ACP] + CO2 + CoA [RHEA:12080]
Member: 3-hydroxyacyl-[acyl-carrier-protein] dehydratase (EC 4.2.1.59); trans-2-decenoyl-[acyl-carrier-protein] isomerase (EC 5.3.3.14). Genes: fabA (D5400_01220, A0A3S9B967)
  a (3R)-hydroxyacyl-[ACP] = a (2E)-enoyl-[ACP] + H2O [RHEA:13097]
  (3R)-hydroxydecanoyl-[ACP] = (2E)-decenoyl-[ACP] + H2O [RHEA:41860]
  (2E)-decenoyl-[ACP] = (3Z)-decenoyl-[ACP] [RHEA:23568]
Member: 3-oxoacyl-[acyl-carrier-protein] reductase (EC 1.1.1.100). Genes: fabG (D5400_15285, A0A3S9B693)
  a (3R)-hydroxyacyl-[ACP] + NADP(+) = a 3-oxoacyl-[ACP] + NADPH + H(+) [RHEA:17397]
Member: beta-ketoacyl-[acyl-carrier-protein] synthase I (EC 2.3.1.41); beta-ketoacyl-[acyl-carrier-protein] synthase II (EC 2.3.1.179). Genes: fabF (D5400_15275, A0A3S9BA73)
  a fatty acyl-[ACP] + malonyl-[ACP] + H(+) = a 3-oxoacyl-[ACP] + holo-[ACP] + CO2 [RHEA:22836]
  (9Z)-hexadecenoyl-[ACP] + malonyl-[ACP] + H(+) = 3-oxo-(11Z)-octadecenoyl-[ACP] + holo-[ACP] + CO2 [RHEA:55040]
Other members. Genes: acpP (D5400_15280, A0A3Q8XUH8), D5400_20315 (A0A3S9B8T3), D5400_13580 (A0A3S9BA21)
